EMBL GEMs Ramlibacter tataouinensis 5 10: Vitamins and Cofactor Biosynthesis
Organism: Ramlibacter tataouinensis 5 10
6 reactions and 4 genes.
The model file names no subsystems; reactions are grouped by the subsystem or pathway that their identifiers have in BiGG, VMH, KEGG or MetaCyc, so a group may be only a fragment of its pathway.

- CoA + H2O -> 2 H+ + Pantetheine 4'-phosphate + Adenosine 3',5'-bisphosphate in the cytosol. Acyl Carrier Protein Synthase (EC 3.6.1.-), encoded by WP_061501992.1.
- 4-Amino-5-hydroxymethyl-2-methylpyrimidine + CTP -> 4-Amino-2-methyl-5-phosphomethylpyrimidine + CDP + H+ in the cytosol. Hydroxymethylpyrimidine kinase (CTP), encoded by WP_061494966.1.
- 4-Amino-5-hydroxymethyl-2-methylpyrimidine + UTP -> 4-Amino-2-methyl-5-phosphomethylpyrimidine + H+ + UDP in the cytosol. Hydroxymethylpyrimidine kinase (UTP), encoded by WP_061494966.1.
- 4-Amino-5-hydroxymethyl-2-methylpyrimidine + GTP -> 4-Amino-2-methyl-5-phosphomethylpyrimidine + GDP + H+ in the cytosol. Hydroxymethylpyrimidine kinase (GTP), encoded by WP_061494966.1.
- 2-C-methyl-D-erythritol 2,4-cyclodiphosphate + H+ + Ferredoxin (reduced form 4:2) -> 1-hydroxy-2-methyl-2-(E)-butenyl 4-diphosphate + H2O + Ferredoxin (oxidized form 4:2) in the cytosol. 2C-methyl-D-erythritol 2,4 cyclodiphosphate dehydratase, encoded by WP_061503265.1.
- D-4'-Phosphopantothenate + CTP + L-Cysteine -> N-((R)-4-Phosphopantothenoyl)-L-cysteine + CDP + H+ + Phosphate in the cytosol. Phosphopantothenate-cysteine ligase (EC 6.3.2.5), encoded by WP_061495769.1.